1-deoxy-D-xylulose 5-phosphate biosynthesis in Amycolatopsis methanolica 239

Class: Metabolic intermediate biosynthesis. Proteins placed by automatic annotation (unreviewed entries).

Sub-pathway: 1-deoxy-D-xylulose 5-phosphate from D-glyceraldehyde 3-phosphate and pyruvate
Step 1 of 1: 1-deoxy-D-xylulose-5-phosphate synthase (EC 2.2.1.7). Genes: dxs (AMETH_4767, A0A076MVZ6)
  D-glyceraldehyde 3-phosphate + pyruvate + H(+) = 1-deoxy-D-xylulose 5-phosphate + CO2 [RHEA:12605]
